One carbon pool by folate in unclassified Blautia (metagenomic species pangenome msp_0558)
Subsystem of Gut microbiome atlas model msp_0558, a genome-scale metabolic model of unclassified Blautia (metagenomic species pangenome msp_0558). It holds 14 reactions.
The model file names no subsystems; reactions are grouped by the subsystem or pathway that their identifiers have in BiGG, VMH, KEGG or MetaCyc, so a group may be only a fragment of its pathway.

- NADH + H+ + Dihydrofolate -> NAD + Tetrahydrofolate in the cytosol. 5,6,7,8-Tetrahydrofolate:NAD+ oxidoreductase (EC 1.5.1.3), no gene assigned.
- ATP + Formate + Tetrahydrofolate -> ADP + Phosphate + 10-Formyltetrahydrofolate in the cytosol. Formate:tetrahydrofolate ligase (ADP-forming) (EC 3.5.4.9, 6.3.4.3), no gene assigned.
- H2O + 5-10-Methenyltetrahydrofolate <-> H+ + 10-Formyltetrahydrofolate in the cytosol. 5,10-Methenyltetrahydrofolate 5-hydrolase(decyclizing) (EC 3.5.4.9, 6.3.4.3), no gene assigned.
- 10-Formyltetrahydrofolate + L-Methionyl-tRNA -> H+ + Tetrahydrofolate + N-Formylmethionyl-tRNA in the cytosol. 10-Formyltetrahydrofolate:L-methionyl-tRNA N-formyltransferase (EC 2.1.2.9), no gene assigned.
- 2 NADP + Tetrahydrofolate -> 2 NADPH + 2 H+ + Folate in the cytosol. dihydrofolate reductase (EC 1.5.1.3), no gene assigned.
- 2 NAD + Tetrahydrofolate <-> 2 NADH + 2 H+ + Folate in the cytosol. 5,6,7,8-Tetrahydrofolate:NAD+ oxidoreductase (EC 1.5.1.3), no gene assigned.
- NADPH + H+ + Dihydrofolate -> NADP + Tetrahydrofolate in the cytosol. 5,6,7,8-Tetrahydrofolate:NADP+ oxidoreductase (EC 1.5.1.3), no gene assigned.
- NADP + 5-10-Methylenetetrahydrofolate <-> NADPH + 5-10-Methenyltetrahydrofolate in the cytosol. 5,10-methylenetetrahydrofolate:NADP+ oxidoreductase (EC 1.5.1.5), no gene assigned.
- H2O + 5-10-Methenyltetrahydrofolate + GAR -> 2 H+ + Tetrahydrofolate + N-Formyl-GAR in the cytosol. rxn03005 (EC 2.1.2.2), no gene assigned.
- NAD + Dihydrofolate -> NADH + H+ + Folate in the cytosol. Dihydrofolate:NAD+ oxidoreductase (EC 1.5.1.3), no gene assigned.
- NADP + Dihydrofolate -> NADPH + H+ + Folate in the cytosol. Dihydrofolate:NADP+ oxidoreductase (EC 1.5.1.3), no gene assigned.
- ATP + 5-Formyltetrahydrofolate -> ADP + Phosphate + 5-10-Methenyltetrahydrofolate in the cytosol. 5-Formyltetrahydrofolate cyclo-ligase (ADP-forming) (EC 6.3.3.2), no gene assigned.
- 2 H+ + 5-Formiminotetrahydrofolate -> NH3 + 5-10-Methenyltetrahydrofolate in the cytosol. 5-Formiminotetrahydrofolate ammonia-lyase (cyclizing) (EC 4.3.1.4), no gene assigned.
- NADH + H+ + 5-10-Methylenetetrahydrofolate -> NAD + 5-Methyltetrahydrofolate in the cytosol. 5-methyltetrahydrofolate:NAD+ oxidoreductase (EC 1.5.1.20), no gene assigned.